Organism: Pimelobacter simplex VKM Ac-2033D, genome GCF_000785495.1 (Actinomycetota); 2 of 12 orthologous groups of one pathway present.

- RlmN, 23S rRNA A2503 and tRNA A37 adenine C2-methylase RlmN (COG0820; EC 2.1.1.192): KR76_RS18115 (WP_038680225.1, 372 aa)
  (1) adenosine(2503) in 23S rRNA + 2 reduced [2Fe-2S]-[ferredoxin] + 2 S-adenosyl-L-methionine = 2-methyladenosine(2503) in 23S rRNA + 5'-deoxyadenosine + L-methionine + 2 oxidized [2Fe-2S]-[ferredoxin] + S-adenosyl-L-homocysteine. (2) adenosine(37) in tRNA + 2 reduced [2Fe-2S]-[ferredoxin] + 2 S-adenosyl-L-methionine = 2-methyladenosine(37) in tRNA + 5'-deoxyadenosine + L-methionine + 2 oxidized [2Fe-2S]-[ferredoxin] + S-adenosyl-L-homocysteine
- RluA, 23S rRNA- or tRNA-specific pseudouridine synthase RluA (COG0564; EC 5.4.99.28;EC 5.4.99.29): KR76_RS11415 (WP_038678375.1, 312 aa)
  uridine(32) in tRNA = pseudouridine(32) in tRNA; uridine(746) in 23S rRNA = pseudouridine(746) in 23S rRNA
Not found in this genome: RlmE (COG0293), RlmF (COG3129), RlmH (COG1576), RlmJ (COG2961), RlmK (COG1092), RlmL (COG0116), RlmM (COG2933), RlhA (COG0826), MrnC (COG1939), YhaM (COG3481)

Pathway or system: 23S rRNA modification.
